UTP and CTP de novo biosynthesis

Organism: Musa acuminata
Source: BananaCyc enzyme list, placed on PMN pathways by enzyme name (computationally predicted pathway/genome database)

Reactions in order:
1. ATP + UMP => ADP + UDP (EC 2.7.4.22, 2.7.4.14; RXN-12002)
   enzyme: UMP kinase, encoded by MA10_G07630, MA10_G15890, MA06_G14940, MA03_G28550, MA04_G11610, MA04_G12240, MA02_G22110, MA04_G18630
2. ATP + UDP => ADP + UTP (EC 2.7.4.6; UDPKIN-RXN)
   no enzyme is linked to this step in the database
3. ATP + UTP + L-glutamine + H2O => 2 H+ + ADP + phosphate + CTP + L-glutamate (EC 6.3.4.2; CTPSYN-RXN)
   enzyme: CTP synthetase, encoded by MA06_G15850, MA06_G21720, MA01_G23310, MA06_G37570, MA03_G26340, MA03_G33280, MA07_G25900, MA08_G04180, MA08_G25790

Genes (17): MA10_G07630, MA10_G15890, MA06_G14940, MA03_G28550, MA04_G11610, MA04_G12240, MA02_G22110, MA04_G18630, MA06_G15850, MA06_G21720, MA01_G23310, MA06_G37570, MA03_G26340, MA03_G33280, MA07_G25900, MA08_G04180, MA08_G25790

Identifier: PWY-7176
Pathway class: Pyrimidine Ribonucleotide De Novo Biosynthesis
Part of: superpathway of pyrimidine deoxyribonucleotides de novo biosynthesis; superpathway of pyrimidine ribonucleosides salvage; superpathway of pyrimidine ribonucleotides de novo biosynthesis; superpathway of pyrimidine nucleobases salvage
Linked pathways: UMP -> pyrimidine nucleobases salvage I -> UMP biosynthesis I; CTP -> pyrimidine deoxyribonucleotides de novo biosynthesis I
Evidence in the reference record: experimental

Summary (from the reference record of this pathway):
General Background Pyrimidine and purine nucleotides are found in all living organisms. They are essential components of nucleic acids, and play a crucial role in growth, development and reproduction, as well as in a large number of essential metabolic progressions such as interconversions from sugars to polysaccharides, glycoproteins and phospholipids [PMID 9576794, 12369616, 16024685, 16669783]. The de novo pyrimidine nucleotide biosynthetic pathway (see UMP biosynthesis I) converts hydrogencarbonate, L-glutamine, L-aspartate and 5-phospho-α-D-ribose 1-diphosphate (PRPP) to UMP (UMP). This pathway appears to be one of the most ancient biochemical pathways as it is evolutionary conserved in all species. UMP is subsequently converted to other pyrimidines, as described in this pathway. About This Pathway The de novo biosynthesis of pyrimidine nucleotides starts with UMP, and proceeds via UDP to UTP. CTP is only formed de novo by deamination of UTP. The first enzyme of the pathway, UMP kinase, catalyzes the phosphorylation of UMP to form UDP. The eukaryotic enzyme also catalyzes the phosphorylation of CMP to CDP, and was thus named UMP/CMP kinase [PMID 15604701]. The next enzyme in the pathway, nucleoside diphosphate kinase (NDK), catalyzes a reaction in which the terminal phosphate of a nucleoside-triphosphate is transferred to a nucleoside-diphosphate - in this case, the transfer of a phosphate from the purine ATP to the pyrimidine UDP, forming UTP. The enzyme has a broad substrate specificity, and is involved in the biosynthesis of several nucleoside-triphosphates, including formation of CTP from CDP. In the plant Arabidopsis thaliana the enzyme is encoded by a small gene family and has been demonstrated to mediate polar auxin transport [PMID 15927941] and interact with other proteins conferring stress tolerance [PMID 12506203]. Interconversion between thymidine and cytidine nucleotides is made possible by the glutamine (or ammonia)-dependent enzyme CTP synthase.
